A KEGG organism pathway
Organism: Desulfuromonas soudanensis (Prokaryotes > Bacteria > Thermodesulfobacteriota > Desulfuromonas)
Derived from the reference map by orthology, which does not show that the pathway is active here.

Reaction sequence 1 (genes listed for only part of it):
1) Pyruvate => (R)-2-Methylmalate. Reaction R07399. No gene is listed for this step.
2) (R)-2-Methylmalate <=> 2-Methylmaleate. (R)-2-Methylmalate <=> 2-Methylmaleate + H2O (R03896, EC 4.2.1.35). Catalysed by 3-isopropylmalate/(R)-2-methylmalate dehydratase large subunit: leuC (DSOUD_1346); 3-isopropylmalate/(R)-2-methylmalate dehydratase small subunit: leuD (DSOUD_1347).
3) 2-Methylmaleate <=> D-erythro-3-Methylmalate. 2-Methylmaleate + H2O <=> D-erythro-3-Methylmalate (R03898, EC 4.2.1.35). Catalysed by 3-isopropylmalate/(R)-2-methylmalate dehydratase large subunit: leuC; 3-isopropylmalate/(R)-2-methylmalate dehydratase small subunit: leuD.
4) D-erythro-3-Methylmalate <=> 2-Oxobutanoate. 2-Oxobutanoate + CO2 + NADH + H+ <=> D-erythro-3-Methylmalate + NAD+ (R00994, EC 1.1.1.85). Catalysed by 3-isopropylmalate dehydrogenase: leuB (DSOUD_1350).

Further reactions:
  Pyruvate => (S)-2-Acetolactate. (S)-2-Acetolactate + CO2 <=> 2 Pyruvate (R00226, EC 2.2.1.6). Catalysed by acetolactate synthase I/II/III large subunit: ilvB (DSOUD_1340), DSOUD_2497; acetolactate synthase I/III small subunit: ilvN (DSOUD_1341).
  Itaconate <=> Itaconyl-CoA. ATP + Itaconate + CoA <=> ADP + Orthophosphate + Itaconyl-CoA (R02404, EC 6.2.1.5). Catalysed by succinyl-CoA synthetase alpha subunit: sucD (DSOUD_3446); succinyl-CoA synthetase beta subunit: sucC (DSOUD_3447).

The pathway described above: C5-Branched dibasic acid metabolism - Desulfuromonas soudanensis
KEGG pathway des00660
Class: Metabolism > Carbohydrate metabolism
